Glutathione metabolism in Sphingomonas pseudosanguinis

Class: Sulfur metabolism. Proteins placed by automatic annotation (unreviewed entries).

Member: glutathione gamma-glutamate hydrolase (EC 3.4.19.13); gamma-glutamyltransferase (EC 2.3.2.2). Genes: GGR48_000462 (A0A7W6A6H9)
  an S-substituted glutathione + H2O = an S-substituted L-cysteinylglycine + L-glutamate [RHEA:59468]
  an N-terminal (5-L-glutamyl)-[peptide] + an alpha-amino acid = 5-L-glutamyl amino acid + an N-terminal L-alpha-aminoacyl-[peptide] [RHEA:23904]
  glutathione + H2O = L-cysteinylglycine + L-glutamate [RHEA:28807]
